Organism: Polaribacter atrinae. Proteins placed by automatic annotation (unreviewed entries).

Sub-pathway: 3-deoxy-D-manno-octulosonate from D-ribulose 5-phosphate
Step 2 of 3: 3-deoxy-8-phosphooctulonate synthase (EC 2.5.1.55). Genes: LPB303_13925 (A0A176T547)
  D-arabinose 5-phosphate + phosphoenolpyruvate + H2O = 3-deoxy-alpha-D-manno-2-octulosonate-8-phosphate + phosphate [RHEA:14053]

Pathway: 3-deoxy-D-manno-octulosonate biosynthesis (carbohydrate biosynthesis) in Polaribacter atrinae.
